Pathway: Phenylalanine, tyrosine and tryptophan biosynthesis - Brevundimonas pondensis
KEGG pathway bpon00400
Organism: Brevundimonas pondensis (Prokaryotes > Bacteria > Alphaproteobacteria > Brevundimonas)
Derived from the reference map by orthology, which does not show that the pathway is active here.
Class: Metabolism > Amino acid metabolism

Shikimate pathway, phosphoenolpyruvate + erythrose-4P => chorismate (module M00022, complete in this genome)
(1) Phosphoenolpyruvate + D-Erythrose 4-phosphate => 2-Dehydro-3-deoxy-D-arabino-heptonate 7-phosphate. Phosphoenolpyruvate + D-Erythrose 4-phosphate + H2O <=> 2-Dehydro-3-deoxy-D-arabino-heptonate 7-phosphate + Orthophosphate (R01826, EC 2.5.1.54). Catalysed by 3-deoxy-7-phosphoheptulonate synthase: IFE19_07220.
(2) 2-Dehydro-3-deoxy-D-arabino-heptonate 7-phosphate => 3-Dehydroquinate. 2-Dehydro-3-deoxy-D-arabino-heptonate 7-phosphate <=> 3-Dehydroquinate + Orthophosphate (R03083, EC 4.2.3.4). Catalysed by 3-dehydroquinate synthase: IFE19_07330.
(3) 3-Dehydroquinate <=> 3-Dehydroshikimate. 3-Dehydroquinate <=> 3-Dehydroshikimate + H2O (R03084, EC 4.2.1.10). Catalysed by 3-dehydroquinate dehydratase II: aroQ (IFE19_07040).
(4) 3-Dehydroshikimate <=> Shikimate. Shikimate + NADP+ <=> 3-Dehydroshikimate + NADPH + H+ (R02413, EC 1.1.1.25). Catalysed by shikimate dehydrogenase: IFE19_16595.
(5) Shikimate => Shikimate 3-phosphate. ATP + Shikimate <=> ADP + Shikimate 3-phosphate (R02412, EC 2.7.1.71). Catalysed by shikimate kinase: IFE19_07325.
(6) Shikimate 3-phosphate <=> 5-O-(1-Carboxyvinyl)-3-phosphoshikimate. Phosphoenolpyruvate + Shikimate 3-phosphate <=> Orthophosphate + 5-O-(1-Carboxyvinyl)-3-phosphoshikimate (R03460, EC 2.5.1.19). Catalysed by 3-phosphoshikimate 1-carboxyvinyltransferase: aroA (IFE19_14245).
(7) 5-O-(1-Carboxyvinyl)-3-phosphoshikimate => Chorismate. 5-O-(1-Carboxyvinyl)-3-phosphoshikimate <=> Chorismate + Orthophosphate (R01714, EC 4.2.3.5). Catalysed by chorismate synthase: aroC (IFE19_10615).

Tryptophan biosynthesis, chorismate => tryptophan (module M00023, complete in this genome)
(1) Chorismate => Anthranilate. Chorismate + Ammonia <=> Anthranilate + Pyruvate + H2O (R00985, EC 4.1.3.27). Catalysed by anthranilate synthase component I: trpE (IFE19_08910); anthranilate synthase component II: IFE19_08920. Alternatively: Chorismate + L-Glutamine <=> Anthranilate + Pyruvate + L-Glutamate (R00986, EC 4.1.3.27). Catalysed by anthranilate synthase component I: trpE; anthranilate synthase component II: IFE19_08920.
(2) Anthranilate <=> N-(5-Phospho-D-ribosyl)anthranilate. N-(5-Phospho-D-ribosyl)anthranilate + Diphosphate <=> Anthranilate + 5-Phospho-alpha-D-ribose 1-diphosphate (R01073, EC 2.4.2.18). Catalysed by anthranilate phosphoribosyltransferase: trpD (IFE19_08925).
(3) N-(5-Phospho-D-ribosyl)anthranilate <=> 1-(2-Carboxyphenylamino)-1-deoxy-D-ribulose 5-phosphate (R03509, EC 5.3.1.24). Catalysed by phosphoribosylanthranilate isomerase: IFE19_00075.
(4) 1-(2-Carboxyphenylamino)-1-deoxy-D-ribulose 5-phosphate <=> Indoleglycerol phosphate. 1-(2-Carboxyphenylamino)-1-deoxy-D-ribulose 5-phosphate <=> Indoleglycerol phosphate + CO2 + H2O (R03508, EC 4.1.1.48). Catalysed by indole-3-glycerol phosphate synthase: trpC (IFE19_08930).
(5) Indoleglycerol phosphate <=> L-Tryptophan. L-Serine + Indoleglycerol phosphate <=> L-Tryptophan + D-Glyceraldehyde 3-phosphate + H2O (R02722, EC 4.2.1.20). Catalysed by tryptophan synthase alpha chain: IFE19_00090; tryptophan synthase beta chain: trpB (IFE19_00080).

Further reactions
* Chorismate <=> Prephenate (R01715, EC 5.4.99.5). Catalysed by chorismate mutase / prephenate dehydratase: IFE19_07230.
* Prephenate => Phenylpyruvate. Prephenate <=> Phenylpyruvate + H2O + CO2 (R01373, EC 4.2.1.51). Catalysed by prephenate dehydratase: IFE19_07225; chorismate mutase / prephenate dehydratase: IFE19_07230.
* Phenylpyruvate <=> L-Phenylalanine. L-Phenylalanine + 2-Oxoglutarate <=> Phenylpyruvate + L-Glutamate (R00694, EC 2.6.1.1, 2.6.1.9). Catalysed by aspartate aminotransferase: IFE19_10495; histidinol-phosphate aminotransferase: IFE19_00855.
* 3-(4-Hydroxyphenyl)pyruvate <=> L-Tyrosine. L-Tyrosine + 2-Oxoglutarate <=> 3-(4-Hydroxyphenyl)pyruvate + L-Glutamate (R00734, EC 2.6.1.1, 2.6.1.9). Catalysed by aspartate aminotransferase: IFE19_10495; histidinol-phosphate aminotransferase: IFE19_00855.
* L-Arogenate => L-Phenylalanine. L-Arogenate <=> L-Phenylalanine + H2O + CO2 (R00691, EC 4.2.1.51). Catalysed by prephenate dehydratase: IFE19_07225; chorismate mutase / prephenate dehydratase: IFE19_07230.
* Indoleglycerol phosphate <=> Indole. Indoleglycerol phosphate <=> Indole + D-Glyceraldehyde 3-phosphate (R02340, EC 4.2.1.20). Catalysed by tryptophan synthase alpha chain: IFE19_00090; tryptophan synthase beta chain: trpB.
* Indole => L-Tryptophan. L-Serine + Indole <=> L-Tryptophan + H2O (R00674, EC 4.2.1.20). Catalysed by tryptophan synthase alpha chain: IFE19_00090; tryptophan synthase beta chain: trpB.
* L-Phenylalanine => L-Tyrosine. Tetrahydrobiopterin + L-Phenylalanine + Oxygen <=> Dihydrobiopterin + L-Tyrosine + H2O (R01795, EC 1.14.16.1). Catalysed by phenylalanine-4-hydroxylase: IFE19_10790.

Modules complete in this genome
* Shikimate pathway, phosphoenolpyruvate + erythrose-4P => chorismate (M00022)
* Tryptophan biosynthesis, chorismate => tryptophan (M00023)
